One subsystem of AGORA2 Yersinia bercovieri ATCC 43970, a genome-scale metabolic model of Yersinia bercovieri ATCC 43970, version 2.01: 4 reactions and 3 genes.

1. Dimethylallyltranstransferase, EC 2.5.1.1
   Dimethylallyl diphosphate + Isopentenyl diphosphate => Geranyl diphosphate + Diphosphate  (cytosol)
   Genes: g.1013.peg.2858 and g.1013.peg.2858 and g.1013.peg.480 and unknown gene

2. Geranyltranstransferase, EC 2.5.1.10
   Geranyl diphosphate + Isopentenyl diphosphate => Farnesyl diphosphate + Diphosphate  (cytosol)
   Genes: (g.1013.peg.480 and g.1013.peg.2858 and g.1013.peg.2858 and unknown gene) or g.1013.peg.2858

3. Farnesyltranstransferase, EC 2.5.1.29
   Farnesyl diphosphate + Isopentenyl diphosphate => 2-trans,6-trans,10-trans-geranylgeranyl diphosphate(3-) + Diphosphate  (cytosol)
   Genes: g.1013.peg.480

4. Farnesyltranstransferase (Trans, Trans, Cis-Geranylgeranyl Diphosphate-Generating), EC 2.5.1.-
   Farnesyl diphosphate + Isopentenyl diphosphate => Diphosphate + trans,trans,cis-Geranylgeranyl diphosphate  (cytosol)
   Genes: g.1013.peg.1339

Genes: g.1013.peg.2858, g.1013.peg.480, g.1013.peg.1339

Subsystem: Cholesterol metabolism